Organism: [Eubacterium] siraeum DSM 15702. Proteins placed by automatic annotation (unreviewed entries).

Sub-pathway: S-adenosylmethioninamine from S-adenosyl-L-methionine
Step 1 of 1: adenosylmethionine decarboxylase (EC 4.1.1.50). Genes: speD (EUBSIR_00290, B0MKF5)
  S-adenosyl-L-methionine + H(+) = S-adenosyl 3-(methylsulfanyl)propylamine + CO2 [RHEA:15981]

Pathway: S-adenosylmethioninamine biosynthesis (amine and polyamine biosynthesis) in [Eubacterium] siraeum DSM 15702.
